MapMan bin: Protein biosynthesis > organelle machinery > mitochondrial ribosome biogenesis > large ribosomal subunit proteome > component uL2m
Species: Beta vulgaris subsp. vulgaris
Database: MapMan bin assignment (MapMan store resource 534)
Identifier: 17.6.1.2.2
Parent bin: Protein biosynthesis > organelle machinery > mitochondrial ribosome biogenesis > large ribosomal subunit proteome

Genes assigned to this bin (2):
- bv5_126760_eiep
- bv6_128760_zddo
